A KEGG organism pathway
Organism: Campylobacter hepaticus (Prokaryotes > Bacteria > Campylobacterota > Campylobacter)
Projected from a reference pathway through KEGG orthologs, so not all of it need apply to this organism.
Only part of this genome's gene assignments is listed here.

Reactions:
* Sulfate <=> Adenylyl sulfate. ATP + Sulfate <=> Diphosphate + Adenylyl sulfate (R00529, EC 2.7.7.4). Catalysed by sulfate adenylyltransferase subunit 1: cysN (A2J15_005020); sulfate adenylyltransferase subunit 2: cysD (A2J15_005015).
* Adenylyl sulfate => 3'-Phosphoadenylyl sulfate. ATP + Adenylyl sulfate <=> ADP + 3'-Phosphoadenylyl sulfate (R00509, EC 2.7.1.25). Catalysed by adenylylsulfate kinase: cysC (A2J15_005030).
* L-Homoserine => O-Succinyl-L-homoserine. Succinyl-CoA + L-Homoserine <=> CoA + O-Succinyl-L-homoserine (R01777, EC 2.3.1.46). Catalysed by homoserine O-succinyltransferase/O-acetyltransferase: metA (A2J15_005980).

This pathway is Sulfur metabolism - Campylobacter hepaticus.
KEGG pathway chw00920
Class: Metabolism > Energy metabolism

Sulfur is an essential element for life and the metabolism of organic sulfur compounds plays an important role in the global sulfur cycle. Sulfur occurs in various oxidation states ranging from +6 in sulfate to -2 in sulfide (H2S). Sulfate reduction can occur in both an energy consuming assimilatory pathway and an energy producing dissimilatory pathway. The assimilatory pathway, which is found in a wide range of organisms, produces reduced sulfur compounds for the biosynthesis of S-containing amino acids and does not lead to direct excretion of sulfide. In the dissimilatory pathway, which is restricted to obligatory anaerobic bacterial and archaeal lineages, sulfate (or sulfur) is the terminal electron acceptor of the respiratory chain producing large quantities of inorganic sulfide. Both pathways start from the activation of sulfate by reaction with ATP to form adenylyl sulfate (APS). In the assimilatory pathway APS is converted to 3'-phosphoadenylyl sulfate (PAPS) and then reduced to sulfite, and sulfite is further reduced to sulfide by the assimilatory sulfite reductase. In the dissimilatory pathway APS is directly reduced to sulfite, and sulfite is further reduced to sulfide by the dissimilatory sulfite reductase. The capacity for oxidation of sulfur is quite widespread among bacteria and archaea, comprising phototrophs and chemolithoautotrophs. The SOX (sulfur-oxidation) system is a well-known sulfur oxidation pathway and is found in both photosynthetic and non-photosynthetic sulfur-oxidizing bacteria. Green sulfur bacteria and purple sulfur bacteria carry out anoxygenic photosynthesis with reduced sulfur compounds such as sulfide and elemental sulfur, as well as thiosulfate (in some species with the SOX system), as the electron donor for photoautotrophic growth. In some chemolithoautotrophic sulfur oxidizers (such as Thiobacillus denitrificans), it has been suggested that dissimilatory sulfur reduction enzymes operate in the reverse direction, forming a sulfur oxidation pathway from sulfite to APS and then to sulfate.
